A KEGG organism pathway
Organism: Thermovibrio ammonificans (Prokaryotes > Bacteria > Aquificota > Thermovibrio)
The steps and any description are KEGG's general ones. This genome's genes are matched to them by orthology.

[Reactions]
L-Leucine <=> 4-Methyl-2-oxopentanoate. L-Leucine + 2-Oxoglutarate <=> 4-Methyl-2-oxopentanoate + L-Glutamate (R01090, EC 2.6.1.42). Catalysed by branched-chain amino acid aminotransferase: Theam_1095, Theam_0842.
L-Valine <=> 3-Methyl-2-oxobutanoic acid. L-Valine + 2-Oxoglutarate <=> 3-Methyl-2-oxobutanoic acid + L-Glutamate (R01214, EC 2.6.1.42). Catalysed by branched-chain amino acid aminotransferase: Theam_1095, Theam_0842.
L-Isoleucine <=> (S)-3-Methyl-2-oxopentanoic acid. L-Isoleucine + 2-Oxoglutarate <=> (S)-3-Methyl-2-oxopentanoic acid + L-Glutamate (R02199, EC 2.6.1.42). Catalysed by branched-chain amino acid aminotransferase: Theam_1095, Theam_0842.

The pathway described above: Valine, leucine and isoleucine degradation - Thermovibrio ammonificans
KEGG pathway tam00280
Class: Metabolism > Amino acid metabolism
